Ubiquinone biosynthesis in Agarilytica rhodophyticola 017

Genome GCF_002157225.2 (Gammaproteobacteria); 8 of 9 orthologous groups present.

- UbiC, Chorismate lyase (COG3161; EC 4.1.3.40): BVC89_RS03645 (WP_086929902.1, 175 aa)
  chorismate = 4-hydroxybenzoate + pyruvate
- UbiA, 4-hydroxybenzoate polyprenyltransferase (COG0382; EC 2.5.1.39): BVC89_RS01555 (WP_086929544.1, 288 aa), BVC89_RS12655 (WP_086931533.1, 292 aa), BVC89_RS27730 (WP_086934328.1, 487 aa)
  an all-trans-polyprenyl diphosphate + 4-hydroxybenzoate = a 4-hydroxy-3-(all-trans-polyprenyl)benzoate + diphosphate
- UbiD, 3-polyprenyl-4-hydroxybenzoate decarboxylase catalytic subunit (COG0043; EC 4.1.1.98): BVC89_RS01645 (WP_086929562.1, 488 aa)
  a 4-hydroxy-3-(all-trans-polyprenyl)benzoate + H(+) = a 2-(all-trans-polyprenyl)phenol + CO2
- UbiX, 3-polyprenyl-4-hydroxybenzoate decarboxylase partner subunit (COG0163; EC 2.5.1.129): BVC89_RS02710 (WP_086929732.1, 202 aa)
  dimethylallyl phosphate + FMNH2 = prenylated FMNH2 + phosphate
- UbiH, 2-polyprenyl-6-methoxyphenol hydroxylase (COG0654; EC 1.14.13.240): BVC89_RS03110 (WP_086929804.1, 435 aa), BVC89_RS03115 (WP_086929805.1, 404 aa), BVC89_RS07055 (WP_086930511.1, 379 aa), BVC89_RS14280 (WP_086931837.1, 644 aa), BVC89_RS15265 (WP_086932023.1, 565 aa), BVC89_RS25525 (WP_086933920.1, 518 aa)
  a 2-(all-trans-polyprenyl)phenol + NADPH + O2 + H(+) = a 3-(all-trans-polyprenyl)benzene-1,2-diol + NADP(+) + H2O
- AarF, Probable protein kinase of UbiI (COG0661): BVC89_RS05935 (WP_086930301.1, 536 aa)
- UbiG, 2-polyprenyl-6-hydroxyphenol methylase (COG2227; EC 2.1.1.222): BVC89_RS01850 (WP_216825071.1, 240 aa), BVC89_RS03520 (WP_086929879.1, 258 aa), BVC89_RS04955 (WP_086930130.1, 205 aa), BVC89_RS11830 (WP_216825131.1, 237 aa), BVC89_RS23910 (WP_086933625.1, 298 aa), BVC89_RS25385 (WP_086933897.1, 259 aa)
  a 3-(all-trans-polyprenyl)benzene-1,2-diol + S-adenosyl-L-methionine = a 2-methoxy-6-(all-trans-polyprenyl)phenol + S-adenosyl-L-homocysteine + H(+)
- COQ7, Demethoxyubiquinone hydroxylase (COG2941; EC 1.14.99.60): BVC89_RS00640 (WP_281261008.1, 162 aa), BVC89_RS09360 (WP_086930941.1, 219 aa)
  a 5-methoxy-2-methyl-3-(all-trans-polyprenyl)benzene-1,4-diol + AH2 + O2 = a 3-demethylubiquinol + A + H2O
Not found in this genome: COQ4 (COG5031)
